Guanine degradation in Cercospora berteroae

Class: Purine metabolism. Proteins placed by automatic annotation (unreviewed entries).

Sub-pathway: xanthine from guanine
Step 1 of 1: guanine deaminase (EC 3.5.4.3). Genes: CBER1_03645 (A0A2S6CLL2)
  guanine + H2O + H(+) = xanthine + NH4(+) [RHEA:14665]
